Pathway: Limonene and pinene degradation - Streptomyces deccanensis
KEGG pathway sdec00903
Organism: Streptomyces deccanensis (Prokaryotes > Bacteria > Actinomycetota > Streptomyces)
Projected from a reference pathway through KEGG orthologs, so not all of it need apply to this organism.
Class: Metabolism > Metabolism of terpenoids and polyketides

Reactions:
(3S,6R)-6-Isopropenyl-3-methyl-2-oxo-oxepanone => (5R)-6-Hydroxy-5-isopropenyl-2-methylhexanoate. (3S,6R)-6-Isopropenyl-3-methyl-2-oxo-oxepanone + H2O <=> (5R)-6-Hydroxy-5-isopropenyl-2-methylhexanoate (R06391, EC 3.1.1.83). Catalysed by epsilon-lactone hydrolase: L3078_00625, L3078_03500.
(4R,7R)-4-Isopropenyl-7-methyl-2-oxo-oxepanone => (3R)-6-Hydroxy-3-isopropenyl-heptanoate. (4R,7R)-4-Isopropenyl-7-methyl-2-oxo-oxepanone + H2O <=> (3R)-6-Hydroxy-3-isopropenyl-heptanoate (R06390, EC 3.1.1.83). Catalysed by epsilon-lactone hydrolase: L3078_00625, L3078_03500.
Perillyl aldehyde => Perillic acid. Perillyl aldehyde + H2O + NAD+ <=> Perillic acid + NADH + H+ (R06366, EC 1.2.1.3). Catalysed by aldehyde dehydrogenase (NAD+): L3078_09790, L3078_26545, L3078_29235, L3078_36010, L3078_36925, L3078_04075, L3078_13755.
(3S,6S)-6-Isopropenyl-3-methyl-2-oxo-oxepanone => (5S)-6-Hydroxy-5-isopropenyl-2-methylhexanoate. (3S,6S)-6-Isopropenyl-3-methyl-2-oxo-oxepanone + H2O <=> (5S)-6-Hydroxy-5-isopropenyl-2-methylhexanoate (R06393, EC 3.1.1.83). Catalysed by epsilon-lactone hydrolase: L3078_00625, L3078_03500.
(4S,7R)-4-Isopropenyl-7-methyl-2-oxo-oxepanone => (3S)-6-Hydroxy-3-isopropenyl-heptanoate. (4S,7R)-4-Isopropenyl-7-methyl-2-oxo-oxepanone + H2O <=> (3S)-6-Hydroxy-3-isopropenyl-heptanoate (R06392, EC 3.1.1.83). Catalysed by epsilon-lactone hydrolase: L3078_00625, L3078_03500.
Limonene-1,2-epoxide => Limonene-1,2-diol. Limonene-1,2-epoxide + H2O <=> Limonene-1,2-diol (R05784, EC 3.3.2.8). Catalysed by limonene-1,2-epoxide hydrolase: L3078_16550.
(4S)-Limonene-1,2-epoxide => (1R,2R,4S)-Limonene-1,2-diol. (4S)-Limonene-1,2-epoxide + H2O <=> (1R,2R,4S)-Limonene-1,2-diol (R09387, EC 3.3.2.8). Catalysed by limonene-1,2-epoxide hydrolase: L3078_16550.
